superpathway of glycol metabolism and degradation in Penicillium polonicum
Subsystem of Ppolonicum (Penicillium-GEMs), a genome-scale metabolic model of Penicillium polonicum. It holds 3 reactions and 3 genes.
The model file names no subsystems; reactions are grouped by the subsystem or pathway that their identifiers have in BiGG, VMH, KEGG or MetaCyc, so a group may be only a fragment of its pathway.

1. no name GLYCOLALDREDUCT-ENZRXN (GLYCOLALDREDUCT-RXN)
   NAD+ + ethylene glycol => glycolaldehyde + NADH + H+  (CCO-CYTOSOL)
   Genes: PENSP4T00000005015

2. no name ENZRXN0-6425 (RXN0-5289)
   tartronate semialdehyde + NADH + H+ => D-glycerate + NAD+  (CCO-CYTOSOL)
   Genes: PENSP4T00000006809

3. no name MALATESYN-ENZRXN (MALSYN-RXN)
   glyoxylate + acetyl-CoA + H2O => CoA + H+ + (S)-malate  (CCO-CYTOSOL)
   Genes: PENSP4T00000004975